Organism: Digitaria exilis
Source: MapMan bin assignment (PLAZA 5.0)

Genes assigned to this bin (2):
- Dexi7A01G0004200
- Dexi7B01G0005150

MapMan bin: Protein biosynthesis > organelle machinery > plastidial ribosome > plastidial ribosome-associated proteins > ribosome biogenesis factor (RsgA)
Identifier: 17.7.2.3.4
Parent bin: Protein biosynthesis > organelle machinery > plastidial ribosome > plastidial ribosome-associated proteins
